Organism: Gemmobacter megaterium. Proteins placed by automatic annotation (unreviewed entries).

Sub-pathway: 5-phospho-alpha-D-ribose 1-diphosphate from D-ribose 5-phosphate (route I)
Step 1 of 1: ribose-phosphate diphosphokinase (EC 2.7.6.1). Genes: prs (SAMN05421774_102783, A0A1N7MLT8)
  D-ribose 5-phosphate + ATP = 5-phospho-alpha-D-ribose 1-diphosphate + AMP + H(+) [RHEA:15609]

Sub-pathway: 5-phospho-alpha-D-ribose 1-diphosphate from D-ribose 5-phosphate (route II)
Step 3 of 3: ribose 1,5-bisphosphate phosphokinase (EC 2.7.4.23). Genes: phnN (SAMN05421774_104225, A0A1N7NXZ2)
  alpha-D-ribose 1,5-bisphosphate + ATP = 5-phospho-alpha-D-ribose 1-diphosphate + ADP [RHEA:20109]

Not placed at a step:
Member: phosphopentomutase (EC 5.4.2.7). Genes: deoB (SAMN05421774_102331, A0A1N7M188)
  2-deoxy-alpha-D-ribose 1-phosphate = 2-deoxy-D-ribose 5-phosphate [RHEA:27658]
  alpha-D-ribose 1-phosphate = D-ribose 5-phosphate [RHEA:18793]

Pathway: 5-phospho-alpha-D-ribose 1-diphosphate biosynthesis (metabolic intermediate biosynthesis) in Gemmobacter megaterium.
